Folate transport and metabolism - Streptomyces griseorubiginosus
KEGG pathway sge04981
Organism: Streptomyces griseorubiginosus (Prokaryotes > Bacteria > Actinomycetota > Streptomyces)
Genes are placed on KEGG's reference pathway by orthology. The organism may not use every step.
Class: Organismal Systems > Digestive system

## Genes
* DWG14_04873: 5-formyltetrahydrofolate cyclo-ligase [K01934; EC 6.3.3.2]
* glyA2_1 (DWG14_01372): Serine hydroxymethyltransferase 2 [K00600; EC 2.1.2.1]
* glyA2_2 (DWG14_02607): Serine hydroxymethyltransferase 2 [K00600; EC 2.1.2.1]
* glyA_1 (DWG14_02778): Serine hydroxymethyltransferase [K00600; EC 2.1.2.1]
* glyA_2 (DWG14_03289): Serine hydroxymethyltransferase [K00600; EC 2.1.2.1]
* mmuM_1 (DWG14_00408): Homocysteine S-methyltransferase [K00547; EC 2.1.1.10]
* mmuM_2 (DWG14_01942): Homocysteine S-methyltransferase [K00547; EC 2.1.1.10]
* metH (DWG14_06817): Methionine synthase [K00548; EC 2.1.1.13]
